Organism: Manihot esculenta
Source: MapMan bin assignment (MapMan store resource 540)

Genes assigned to this bin (1):
- manes.07g099800

MapMan bin: Cell division > cell cycle organisation > cell cycle control > mobile transcription factor (MYB3R1/R4)
Identifier: 13.2.1.8
Parent bin: Cell division > cell cycle organisation > cell cycle control
